L-alanine degradation via dehydrogenase pathway in Actinomadura spongiicola

Class: Amino-acid degradation. Proteins placed by automatic annotation (unreviewed entries).

Sub-pathway: NH(3) and pyruvate from L-alanine
Step 1 of 1: alanine dehydrogenase (EC 1.4.1.1). Genes: ald (D0T12_10920, A0A372GK26)
  L-alanine + NAD(+) + H2O = pyruvate + NH4(+) + NADH + H(+) [RHEA:18405]
